7,8-dihydroneopterin triphosphate biosynthesis in Paenirhizobium daejeonense

Class: Cofactor biosynthesis. Proteins placed by automatic annotation (unreviewed entries).

Sub-pathway: 7,8-dihydroneopterin triphosphate from GTP
Step 1 of 1: GTP cyclohydrolase I (EC 3.5.4.16). Genes: folE (G6N76_10565, A0A6M1S6W4)
  GTP + H2O = 7,8-dihydroneopterin 3'-triphosphate + formate + H(+) [RHEA:17473]
